Calvin cycle in Paramesorhizobium salinisoli

Class: Carbohydrate biosynthesis. Proteins placed by automatic annotation (unreviewed entries).

Member: fructose-bisphosphate aldolase (EC 4.1.2.13). Genes: DUT91_09400 (A0A368K7V1)
  beta-D-fructose 1,6-bisphosphate = D-glyceraldehyde 3-phosphate + dihydroxyacetone phosphate [RHEA:14729]
